A KEGG organism pathway
Organism: Gordonia amarae (Prokaryotes > Bacteria > Actinomycetota > Gordonia)
Projected from a reference pathway through KEGG orthologs, so not all of it need apply to this organism.
Only part of this genome's gene assignments is listed here.

## Genes
- ligA (GII34_15700): NAD-dependent DNA ligase LigA [K01972; EC 6.5.1.2]
- dnaE (GII34_14200): DNA polymerase III subunit alpha [K02337; EC 2.7.7.7]
- dnaE (GII34_14760): DNA polymerase III subunit alpha [K02337; EC 2.7.7.7]
- GII34_00010: DNA polymerase III subunit beta [K02338; EC 2.7.7.7]
- GII34_15245: DNA polymerase III subunit delta [K02340; EC 2.7.7.7]
- GII34_02715: DNA polymerase III subunit delta' [K02341; EC 2.7.7.7]
- GII34_14490: DEDD exonuclease domain-containing protein [K02342; EC 2.7.7.7]
- GII34_19540: 3'-5' exonuclease [K02342; EC 2.7.7.7]
- GII34_21365: DNA polymerase III subunit gamma and tau [K02343; EC 2.7.7.7]
- ssb (GII34_00580): single-strand DNA-binding protein [K03111]
- GII34_07240: exodeoxyribonuclease VII large subunit [K03601; EC 3.1.11.6]
- GII34_07235: exodeoxyribonuclease VII small subunit [K03602; EC 3.1.11.6]
- GII34_06140: AAA family ATPase [K03657; EC 5.6.2.4]
- GII34_17030: AAA family ATPase [K03657; EC 5.6.2.4]
- GII34_17050: AAA family ATPase [K03657; EC 5.6.2.4]

This pathway is Mismatch repair - Gordonia amarae.
KEGG pathway gam03430
Class: Genetic Information Processing > Replication and repair
